Organism: Roseibium suaedae. Proteins placed by automatic annotation (unreviewed entries).

Sub-pathway: UDP-alpha-D-glucuronate from UDP-alpha-D-glucose
Step 1 of 1: UDP-glucose 6-dehydrogenase (EC 1.1.1.22). Genes: SAMN05444272_2948 (A0A1M7KRG5)
  UDP-alpha-D-glucose + 2 NAD(+) + H2O = UDP-alpha-D-glucuronate + 2 NADH + 3 H(+) [RHEA:23596]

Pathway: UDP-alpha-D-glucuronate biosynthesis (nucleotide-sugar biosynthesis) in Roseibium suaedae.
